Taurine and hypotaurine metabolism - Suncus etruscus (white-toothed pygmy shrew)
KEGG pathway setr00430
Organism: Suncus etruscus (white-toothed pygmy shrew) (Eukaryotes > Animals > Mammals > Eulipotyphla)
Projected from a reference pathway through KEGG orthologs, so not all of it need apply to this organism.
Class: Metabolism > Metabolism of other amino acids

Reactions:
* L-Cysteine => 3-Sulfino-L-alanine. L-Cysteine + Oxygen <=> 3-Sulfino-L-alanine (R00893, EC 1.13.11.20). Catalysed by cysteine dioxygenase: CDO1 (126006114).
* L-Cysteate => Taurine. L-Cysteate <=> Taurine + CO2 (R01682, EC 4.1.1.15, 4.1.1.29). Catalysed by glutamate decarboxylase: GAD2 (126014468), GAD1 (126009074); sulfinoalanine decarboxylase / aspartate 1-decarboxylase: CSAD (126022509), GADL1 (125997877).
* Taurine => 5-L-Glutamyl-taurine. (5-L-Glutamyl)-peptide + Taurine <=> Peptide + 5-L-Glutamyl-taurine (R01687, EC 2.3.2.2). Catalysed by gamma-glutamyltranspeptidase / glutathione hydrolase: GGT7 (126017308), GGT6 (126028300); gamma-glutamyltranspeptidase / glutathione hydrolase / leukotriene-C4 hydrolase: GGT1 (126033675), GGT5 (126033678).
* Taurine => Taurocholate. Choloyl-CoA + Taurine <=> CoA + Taurocholate (R03720, EC 2.3.1.65). Catalysed by bile acid-CoA:amino acid N-acyltransferase: 126003761, BAAT (126003845).
* 3-Sulfino-L-alanine => Hypotaurine. 3-Sulfino-L-alanine <=> Hypotaurine + CO2 (R02466, EC 4.1.1.15, 4.1.1.29). Catalysed by glutamate decarboxylase: GAD2, GAD1; sulfinoalanine decarboxylase / aspartate 1-decarboxylase: CSAD, GADL1.
* Hypotaurine => Taurine. Hypotaurine + NADPH + H+ + Oxygen <=> Taurine + NADP+ + H2O (R12959, EC 1.8.1.-). Catalysed by dimethylaniline monooxygenase (N-oxide forming) / hypotaurine monooxygenase: FMO5 (126020716), 126013408, 126013441, FMO3 (126013442), FMO1 (126013540), 126014293, 126014300, 126014301.
* Cysteamine => Hypotaurine. Cysteamine + Oxygen <=> Hypotaurine (R02467, EC 1.13.11.19). Catalysed by cysteamine dioxygenase: ADO (126033636).

Compounds on the reference map, across all species:
Pyruvate; Acetyl-CoA; L-Glutamate; 2-Oxoglutarate; Acetate; L-Alanine; Acetaldehyde; Sulfite; L-Cysteine; Acetyl phosphate; Taurine; L-Cysteate; Hypotaurine; Sulfoacetaldehyde; 3-Sulfino-L-alanine; Cysteamine; Taurocyamine; N-Phosphotaurocyamine; Taurocholate; 2-Hydroxyethanesulfonate; 5-L-Glutamyl-taurine; Aminoacetaldehyde; Sulfoacetate; Sulfoacetyl-CoA

Related pathways:
* Cysteine and methionine metabolism; Glutathione metabolism; Pyruvate metabolism; Sulfur metabolism
